L-arginine degradation via ADI pathway in Humibacter ginsenosidimutans

Class: Amino-acid degradation. Proteins placed by automatic annotation (unreviewed entries).

Sub-pathway: carbamoyl phosphate from L-arginine
Step 1 of 2: arginine deiminase (EC 3.5.3.6). Genes: arcA (FPZ11_15620, A0A5B8M5V8)
  L-arginine + H2O = L-citrulline + NH4(+) [RHEA:19597]
